Thiamine diphosphate biosynthesis in Ligilactobacillus araffinosus DSM 20653

Class: Cofactor biosynthesis. Proteins placed by automatic annotation (unreviewed entries).

Member: tRNA uracil 4-sulfurtransferase (EC 2.8.1.4). Genes: thiI (FC64_GL000979, A0A0R1ZIG3)
  [ThiI sulfur-carrier protein]-S-sulfanyl-L-cysteine + a uridine in tRNA + 2 reduced [2Fe-2S]-[ferredoxin] + ATP + H(+) = [ThiI sulfur-carrier protein]-L-cysteine + a 4-thiouridine in tRNA + 2 oxidized [2Fe-2S]-[ferredoxin] + AMP + diphosphate [RHEA:24176]
  [ThiS sulfur-carrier protein]-C-terminal Gly-Gly-AMP + S-sulfanyl-L-cysteinyl-[cysteine desulfurase] + AH2 = [ThiS sulfur-carrier protein]-C-terminal-Gly-aminoethanethioate + L-cysteinyl-[cysteine desulfurase] + A + AMP + 2 H(+) [RHEA:43340]
